Target: Ilrun
Organism: Rattus norvegicus (translated from human by orthology)
Identifier: A0A8J8XEJ8

Regulation collected from pathway and interaction resources:
Signalling regulators without a cited paper, each acts on Ilrun: Cdk2 [HPRD, PhosphoSite, iPTMnet, phosphoELM]
A0A0G2JSI8 regulates transcription of Ilrun [HTRIdb; PMID 20610535]
Foxp3 regulates transcription of Ilrun [HTRIdb; PMID 20554955]